PpGpp biosynthesis in Schaalia odontolytica

Class: Purine metabolism. Proteins placed by automatic annotation (unreviewed entries).

Sub-pathway: ppGpp from GTP
Step 1 of 2: GTP diphosphokinase (EC 2.7.6.5). Genes: APY09_08220 (A0A0V8RR21), relA (NCTC9935_01684, A0A2X0U324)
  GTP + ATP = guanosine 3'-diphosphate 5'-triphosphate + AMP [RHEA:22088]
